Coenzyme F0 biosynthesis in Haloferax massiliensis

Class: Cofactor biosynthesis. Proteins placed by automatic annotation (unreviewed entries).

Member: 7,8-didemethyl-8-hydroxy-5-deazariboflavin synthase (EC 4.3.1.32). Genes: cofG (BN996_00019, A0A0D6JLV3)
  5-amino-5-(4-hydroxybenzyl)-6-(D-ribitylimino)-5,6-dihydrouracil + S-adenosyl-L-methionine = 7,8-didemethyl-8-hydroxy-5-deazariboflavin + 5'-deoxyadenosine + L-methionine + NH4(+) + H(+) [RHEA:55204]
